Organism: Lotus japonicus. Proteins placed by automatic annotation (unreviewed entries).

Member: trehalose-phosphatase (EC 3.1.3.12). Genes: I3S579, I3SNH7
  alpha,alpha-trehalose 6-phosphate + H2O = alpha,alpha-trehalose + phosphate [RHEA:23420]

Pathway: trehalose biosynthesis (glycan biosynthesis) in Lotus japonicus.
